MapMan bin: Protein biosynthesis > ribosome biogenesis > large ribosomal subunit (LSU) > LSU processome > pre-60S ribosomal subunit nuclear export > NOC export complexes > component NOC2
Species: Dioscorea dumetorum
Database: MapMan bin assignment (PLAZA 5.0)
Identifier: 17.1.2.2.2.1.2
Parent bin: Protein biosynthesis > ribosome biogenesis > large ribosomal subunit (LSU) > LSU processome > pre-60S ribosomal subunit nuclear export > NOC export complexes

Genes assigned to this bin (3):
- DDU273G0308
- DDU675G0002
- DDU693G0307
